Clusters of the STRING functional association network
Organism: Sphaceloma murrayae

mRNA cleavage factor complex, and lncRNA catabolic process: CAC42_1384 (CID domain-containing protein); CAC42_4440 (Uncharacterized protein); CAC42_4501 (Cleavage and polyadenylation specificity factor subunit 2); CAC42_6920 (2,3-bisphosphoglycerate-independent phosphoglycerate mutase); CAC42_6951 (Poly(A) polymerase); CAC42_7132 (Polyadenylation factor subunit 2); CAC42_7066 (Uncharacterized protein); CAC42_3092 (Uncharacterized protein); CAC42_5090 (DUF3453 domain-containing protein); CLP1 (mRNA cleavage and polyadenylation factor CLP1); CAC42_5437 (Fip1 domain-containing protein); CAC42_2548 (WD_REPEATS_REGION domain-containing protein); CAC42_5666 (mRNA 3'-end-processing protein YTH1); CAC42_5895 (CPSF_A domain-containing protein); CAC42_2763 (RNA polymerase II subunit A C-terminal domain phosphatase SSU72); CAC42_3475 (Cleavage and polyadenylation specificity factor subunit 5); CAC42_1074 (mRNA 3'-end-processing protein RNA14); CAC42_937 (Protein artemis); CAC42_1302 (Serine/threonine-protein phosphatase); CAC42_1553 (RRM domain-containing protein)
mRNA cleavage and polyadenylation specificity factor complex: CAC42_4440 (Uncharacterized protein); CAC42_4501 (Cleavage and polyadenylation specificity factor subunit 2); CAC42_6951 (Poly(A) polymerase); CAC42_7132 (Polyadenylation factor subunit 2); CAC42_7066 (Uncharacterized protein); CAC42_5090 (DUF3453 domain-containing protein); CAC42_5437 (Fip1 domain-containing protein); CAC42_2548 (WD_REPEATS_REGION domain-containing protein); CAC42_5666 (mRNA 3'-end-processing protein YTH1); CAC42_5895 (CPSF_A domain-containing protein); CAC42_2763 (RNA polymerase II subunit A C-terminal domain phosphatase SSU72); CAC42_1302 (Serine/threonine-protein phosphatase)
mRNA cleavage and polyadenylation specificity factor complex: CAC42_4501 (Cleavage and polyadenylation specificity factor subunit 2); CAC42_7132 (Polyadenylation factor subunit 2); CAC42_7066 (Uncharacterized protein); CAC42_5090 (DUF3453 domain-containing protein); CAC42_5437 (Fip1 domain-containing protein); CAC42_5666 (mRNA 3'-end-processing protein YTH1); CAC42_5895 (CPSF_A domain-containing protein)
mRNA polyadenylation: CAC42_1384 (CID domain-containing protein); CLP1 (mRNA cleavage and polyadenylation factor CLP1); CAC42_3475 (Cleavage and polyadenylation specificity factor subunit 5); CAC42_1074 (mRNA 3'-end-processing protein RNA14); CAC42_1553 (RRM domain-containing protein)
MOZ/SAS family, and Extended PHD (ePHD) domain: CAC42_1986 (Uncharacterized protein); CAC42_148 (Histone acetyltransferase); CAC42_3941 (Lid2 complex component snt2); CAC42_6230 (Uncharacterized protein); CAC42_2975 (Histone acetyltransferase); CAC42_1245 (Uncharacterized protein)
Mixed, incl. DNA-templated transcription, termination, and sno(s)RNA catabolic process: CAC42_3276 (Uncharacterized protein); CAC42_3789 (Uncharacterized protein); CAC42_2010 (Uncharacterized protein); CAC42_5472 (5'-3' exoribonuclease); CAC42_642 (Decapping nuclease rai1); CAC42_6927 (RRM domain-containing protein); CAC42_3877 (UPF0400 protein); CAC42_7371 (Sporulation-specific protein 5); CAC42_5610 (Uncharacterized protein); CAC42_2721 (Uncharacterized protein); CAC42_1038 (Uncharacterized protein); CAC42_982 (Uncharacterized protein); CAC42_537 (Uncharacterized protein)
Mixed, incl. Termination of RNA polymerase II transcription, exosome-dependent, and sno(s)RNA catabolic process: CAC42_3276 (Uncharacterized protein); CAC42_3789 (Uncharacterized protein); CAC42_2010 (Uncharacterized protein); CAC42_6927 (RRM domain-containing protein); CAC42_2721 (Uncharacterized protein); CAC42_1038 (Uncharacterized protein); CAC42_982 (Uncharacterized protein)
Mixed, incl. Regulation of ER to Golgi vesicle-mediated transport, and SUZ domain: CAC42_6612 (cAMP-regulated phosphoprotein 21); CAC42_2275 (Vigilin 1); CAC42_2668 (Uncharacterized protein); CAC42_8074 (AD domain-containing protein); CAC42_6093 (La-related protein 1); CAC42_7329 (DUF2439 domain-containing protein); CAC42_2560 (Uncharacterized protein); CAC42_7504 (Ubiquitin carboxyl-terminal hydrolase); CAC42_1481 (Ataxin-2); CLU1 (Clustered mitochondria protein homolog)
Regulation of ER to Golgi vesicle-mediated transport, and K Homology domain, type 1: CAC42_2275 (Vigilin 1); CAC42_2668 (Uncharacterized protein); CAC42_7329 (DUF2439 domain-containing protein); CAC42_7504 (Ubiquitin carboxyl-terminal hydrolase); CLU1 (Clustered mitochondria protein homolog)
Synthesis of diphthamide-EEF2, and Sulphur transport: CAC42_1312 (Diphthine--ammonia ligase); CAC42_6819 (Uncharacterized protein); CAC42_2622 (Sulf_transp domain-containing protein); CAC42_4121 (Diphthamide biosynthesis protein 3); CAC42_6468 (Sulf_transp domain-containing protein); CAC42_4684 (2-(3-amino-3-carboxypropyl)histidine synthase subunit 1); CAC42_8060 (Diphthine synthase); CAC42_2484 (Ribosome assembly protein 1); CAC42_326 (PALP domain-containing protein); CAC42_1298 (2-iminobutanoate/2-iminopropanoate deaminase); CAC42_1570 (2-(3-amino-3-carboxypropyl)histidine synthase subunit 2); MEF1 (Elongation factor G, mitochondrial)
Synthesis of diphthamide-EEF2, and Elongation Factor G, domain II: CAC42_1312 (Diphthine--ammonia ligase); CAC42_4121 (Diphthamide biosynthesis protein 3); CAC42_4684 (2-(3-amino-3-carboxypropyl)histidine synthase subunit 1); CAC42_8060 (Diphthine synthase); CAC42_2484 (Ribosome assembly protein 1); CAC42_1570 (2-(3-amino-3-carboxypropyl)histidine synthase subunit 2); MEF1 (Elongation factor G, mitochondrial)
Small interfering RNA (siRNA) biogenesis, and siRNA processing: CAC42_6767 (Translin-associated protein X); CAC42_8153 (RNA-dependent RNA polymerase); CAC42_678 (RNase III domain-containing protein); CAC42_4391 (RNA-dependent RNA polymerase); CAC42_6444 (Mitochondrial respiratory chain complexes assembly protein); CAC42_162 (Protein argonaute); CAC42_4669 (NFX1-type zinc finger-containing protein 1); CAC42_5386 (Dicer-like protein 1); CAC42_2880 (Uncharacterized protein); CAC42_1073 (Protein argonaute)
RNAi effector complex, and Ribonuclease III: CAC42_8153 (RNA-dependent RNA polymerase); CAC42_678 (RNase III domain-containing protein); CAC42_162 (Protein argonaute); CAC42_5386 (Dicer-like protein 1); CAC42_1073 (Protein argonaute)
Mixed, incl. Rescue of stalled ribosome, and GYF domain: CAC42_6477 (Uncharacterized protein); CAC42_6890 (Nuclear export mediator factor Nemf); CAC42_2029 (zf-C2HC5 domain-containing protein); CAC42_8006 (Uncharacterized protein); CAC42_4698 (HIT-type domain-containing protein); CAC42_7193 (Uncharacterized protein); CAC42_7123 (VMS1 protein); CAC42_8128 (LIN1-like protein); CAC42_7479 (Uncharacterized protein); CAC42_2969 (Uncharacterized protein); CAC42_1127 (CUE domain-containing protein); CAC42_1165 (Uncharacterized protein)
Rescue of stalled ribosome, and Nuclear protein quality control by the ubiquitin-proteasome system: CAC42_6477 (Uncharacterized protein); CAC42_6890 (Nuclear export mediator factor Nemf); CAC42_2029 (zf-C2HC5 domain-containing protein); CAC42_8006 (Uncharacterized protein); CAC42_7123 (VMS1 protein); CAC42_2969 (Uncharacterized protein); CAC42_1127 (CUE domain-containing protein)
Mixed, incl. Aldo/keto reductase family, and Regulation of mRNA processing: CAC42_1389 (MMtag domain-containing protein); CAC42_1418 (Aldo_ket_red domain-containing protein); CAC42_6557 (Uncharacterized protein); CAC42_6617 (Protein kinase domain-containing protein); CAC42_1311 (Aldo_ket_red domain-containing protein); CAC42_6618 (Protein kinase dsk1); CAC42_6474 (Aldo_ket_red domain-containing protein); CAC42_3760 (Brefeldin A resistance protein); CAC42_6816 (Uncharacterized protein); CAC42_3706 (Pyridoxal reductase); CAC42_1700 (Protein kinase domain-containing protein); CAC42_3827 (Large subunit GTPase 1); CAC42_3759 (Uncharacterized protein); CAC42_2627 (Protein kinase domain-containing protein); CAC42_3829 (Aldo_ket_red domain-containing protein); CAC42_1641 (Acetolactate synthase, mitochondrial); CAC42_2059 (Protein kinase domain-containing protein); CAC42_5480 (Aldo_ket_red domain-containing protein); CAC42_5481 (Uncharacterized protein); CAC42_4076 (Uncharacterized protein); CAC42_4290 (D-arabinose 1-dehydrogenase); CAC42_4286 (D-arabinose 1-dehydrogenase); CAC42_4373 (Uncharacterized protein); CAC42_186 (Uncharacterized protein); CAC42_4601 (Serine/threonine-protein kinase CLA4); CAC42_4766 (Uncharacterized protein); CAC42_4945 (Aldo_ket_red domain-containing protein); CAC42_7234 (Protein kinase dsk1); CAC42_7079 (Uncharacterized protein); CAC42_6972 (D-arabinono-1,4-lactone oxidase); CAC42_3040 (Uncharacterized protein); CAC42_3 (Flavin_Reduct domain-containing protein); CAC42_3873 (FAD-binding FR-type domain-containing protein); CAC42_3849 (Uncharacterized protein); CAC42_4041 (D-aminoacyl-tRNA deacylase); CAC42_3566 (Vacuolar cation-chloride cotransporter 1); CAC42_7643 (Protein kinase domain-containing protein); CAC42_5054 (Aldo_ket_red domain-containing protein); CAC42_5265 (Uncharacterized protein); CAC42_5410 (Versiconal hemiacetal acetate reductase); CAC42_7452 (SET domain-containing protein); CAC42_7524 (Uncharacterized protein); CAC42_7802 (Phototropin-2); CAC42_7925 (Uncharacterized protein); CAC42_1454 (Pyridoxal reductase); CAC42_5676 (Aldo_ket_red domain-containing protein); CAC42_5894 (Uncharacterized protein); CAC42_301 (Protein kinase domain-containing protein); CAC42_2861 (Versiconal hemiacetal acetate reductase); CAC42_3504 (Versiconal hemiacetal acetate reductase); CAC42_3525 (Uncharacterized protein); CAC42_1284 (Versiconal hemiacetal acetate reductase); CAC42_907 (Pyridoxal reductase); CAC42_908 (Pyridoxal reductase); CAC42_440 (SGL domain-containing protein); CAC42_519 (rRNA 2'-O-methyltransferase fibrillarin)
Mixed, incl. Aldo/keto reductase family, and Regulation of mRNA processing: CAC42_1389 (MMtag domain-containing protein); CAC42_1418 (Aldo_ket_red domain-containing protein); CAC42_6617 (Protein kinase domain-containing protein); CAC42_1311 (Aldo_ket_red domain-containing protein); CAC42_6618 (Protein kinase dsk1); CAC42_6474 (Aldo_ket_red domain-containing protein); CAC42_3760 (Brefeldin A resistance protein); CAC42_6816 (Uncharacterized protein); CAC42_3706 (Pyridoxal reductase); CAC42_1700 (Protein kinase domain-containing protein); CAC42_3827 (Large subunit GTPase 1); CAC42_3759 (Uncharacterized protein); CAC42_2627 (Protein kinase domain-containing protein); CAC42_3829 (Aldo_ket_red domain-containing protein); CAC42_1641 (Acetolactate synthase, mitochondrial); CAC42_2059 (Protein kinase domain-containing protein); CAC42_5480 (Aldo_ket_red domain-containing protein); CAC42_5481 (Uncharacterized protein); CAC42_4076 (Uncharacterized protein); CAC42_4290 (D-arabinose 1-dehydrogenase); CAC42_4286 (D-arabinose 1-dehydrogenase); CAC42_186 (Uncharacterized protein); CAC42_4601 (Serine/threonine-protein kinase CLA4); CAC42_4766 (Uncharacterized protein); CAC42_4945 (Aldo_ket_red domain-containing protein); CAC42_7234 (Protein kinase dsk1); CAC42_7079 (Uncharacterized protein); CAC42_6972 (D-arabinono-1,4-lactone oxidase); CAC42_3040 (Uncharacterized protein); CAC42_3 (Flavin_Reduct domain-containing protein); CAC42_3873 (FAD-binding FR-type domain-containing protein); CAC42_4041 (D-aminoacyl-tRNA deacylase); CAC42_7643 (Protein kinase domain-containing protein); CAC42_5054 (Aldo_ket_red domain-containing protein); CAC42_5265 (Uncharacterized protein); CAC42_5410 (Versiconal hemiacetal acetate reductase); CAC42_7452 (SET domain-containing protein); CAC42_7802 (Phototropin-2); CAC42_7925 (Uncharacterized protein); CAC42_1454 (Pyridoxal reductase); CAC42_5676 (Aldo_ket_red domain-containing protein); CAC42_5894 (Uncharacterized protein); CAC42_301 (Protein kinase domain-containing protein); CAC42_2861 (Versiconal hemiacetal acetate reductase); CAC42_3504 (Versiconal hemiacetal acetate reductase); CAC42_3525 (Uncharacterized protein); CAC42_1284 (Versiconal hemiacetal acetate reductase); CAC42_907 (Pyridoxal reductase); CAC42_908 (Pyridoxal reductase); CAC42_440 (SGL domain-containing protein); CAC42_519 (rRNA 2'-O-methyltransferase fibrillarin)
Aldo/keto reductase family, and Cellular response to lipopolysaccharide: CAC42_1418 (Aldo_ket_red domain-containing protein); CAC42_1311 (Aldo_ket_red domain-containing protein); CAC42_3760 (Brefeldin A resistance protein); CAC42_3706 (Pyridoxal reductase); CAC42_3827 (Large subunit GTPase 1); CAC42_3759 (Uncharacterized protein); CAC42_3829 (Aldo_ket_red domain-containing protein); CAC42_5480 (Aldo_ket_red domain-containing protein); CAC42_4290 (D-arabinose 1-dehydrogenase); CAC42_4286 (D-arabinose 1-dehydrogenase); CAC42_4945 (Aldo_ket_red domain-containing protein); CAC42_6972 (D-arabinono-1,4-lactone oxidase); CAC42_5054 (Aldo_ket_red domain-containing protein); CAC42_5410 (Versiconal hemiacetal acetate reductase); CAC42_7802 (Phototropin-2); CAC42_7925 (Uncharacterized protein); CAC42_1454 (Pyridoxal reductase); CAC42_5676 (Aldo_ket_red domain-containing protein); CAC42_2861 (Versiconal hemiacetal acetate reductase); CAC42_3504 (Versiconal hemiacetal acetate reductase); CAC42_1284 (Versiconal hemiacetal acetate reductase); CAC42_907 (Pyridoxal reductase); CAC42_908 (Pyridoxal reductase); CAC42_440 (SGL domain-containing protein)
Aldo/keto reductase family: CAC42_1418 (Aldo_ket_red domain-containing protein); CAC42_1311 (Aldo_ket_red domain-containing protein); CAC42_3706 (Pyridoxal reductase); CAC42_3829 (Aldo_ket_red domain-containing protein); CAC42_5480 (Aldo_ket_red domain-containing protein); CAC42_4945 (Aldo_ket_red domain-containing protein); CAC42_5410 (Versiconal hemiacetal acetate reductase); CAC42_7802 (Phototropin-2); CAC42_7925 (Uncharacterized protein); CAC42_1454 (Pyridoxal reductase); CAC42_5676 (Aldo_ket_red domain-containing protein); CAC42_2861 (Versiconal hemiacetal acetate reductase); CAC42_3504 (Versiconal hemiacetal acetate reductase); CAC42_1284 (Versiconal hemiacetal acetate reductase); CAC42_907 (Pyridoxal reductase); CAC42_908 (Pyridoxal reductase)
Aldo/keto reductase family: CAC42_1418 (Aldo_ket_red domain-containing protein); CAC42_3829 (Aldo_ket_red domain-containing protein); CAC42_5480 (Aldo_ket_red domain-containing protein); CAC42_5410 (Versiconal hemiacetal acetate reductase); CAC42_1454 (Pyridoxal reductase); CAC42_1284 (Versiconal hemiacetal acetate reductase); CAC42_907 (Pyridoxal reductase)
Aldo-keto reductase (NADP) activity: CAC42_1311 (Aldo_ket_red domain-containing protein); CAC42_3706 (Pyridoxal reductase); CAC42_7925 (Uncharacterized protein); CAC42_5676 (Aldo_ket_red domain-containing protein); CAC42_3504 (Versiconal hemiacetal acetate reductase); CAC42_908 (Pyridoxal reductase)
dehydro-D-arabinono-1,4-lactone metabolic process, and Cellular response to lipopolysaccharide: CAC42_3760 (Brefeldin A resistance protein); CAC42_3759 (Uncharacterized protein); CAC42_4290 (D-arabinose 1-dehydrogenase); CAC42_4286 (D-arabinose 1-dehydrogenase); CAC42_6972 (D-arabinono-1,4-lactone oxidase); CAC42_440 (SGL domain-containing protein)
Mixed, incl. Regulation of mRNA processing, and Legionellosis: CAC42_1389 (MMtag domain-containing protein); CAC42_6617 (Protein kinase domain-containing protein); CAC42_6618 (Protein kinase dsk1); CAC42_1700 (Protein kinase domain-containing protein); CAC42_2627 (Protein kinase domain-containing protein); CAC42_1641 (Acetolactate synthase, mitochondrial); CAC42_2059 (Protein kinase domain-containing protein); CAC42_5481 (Uncharacterized protein); CAC42_4076 (Uncharacterized protein); CAC42_186 (Uncharacterized protein); CAC42_4601 (Serine/threonine-protein kinase CLA4); CAC42_4766 (Uncharacterized protein); CAC42_7234 (Protein kinase dsk1); CAC42_7079 (Uncharacterized protein); CAC42_3040 (Uncharacterized protein); CAC42_3 (Flavin_Reduct domain-containing protein); CAC42_4041 (D-aminoacyl-tRNA deacylase); CAC42_7643 (Protein kinase domain-containing protein); CAC42_5265 (Uncharacterized protein); CAC42_301 (Protein kinase domain-containing protein); CAC42_3525 (Uncharacterized protein); CAC42_519 (rRNA 2'-O-methyltransferase fibrillarin)
Mixed, incl. Regulation of protein import into nucleus, and Legionellosis: CAC42_1389 (MMtag domain-containing protein); CAC42_6617 (Protein kinase domain-containing protein); CAC42_6618 (Protein kinase dsk1); CAC42_1700 (Protein kinase domain-containing protein); CAC42_2627 (Protein kinase domain-containing protein); CAC42_1641 (Acetolactate synthase, mitochondrial); CAC42_2059 (Protein kinase domain-containing protein); CAC42_5481 (Uncharacterized protein); CAC42_186 (Uncharacterized protein); CAC42_4601 (Serine/threonine-protein kinase CLA4); CAC42_7234 (Protein kinase dsk1); CAC42_3 (Flavin_Reduct domain-containing protein); CAC42_7643 (Protein kinase domain-containing protein); CAC42_5265 (Uncharacterized protein); CAC42_301 (Protein kinase domain-containing protein); CAC42_3525 (Uncharacterized protein)
Regulation of protein import into nucleus, and Transcription elongation regulator activity: CAC42_1389 (MMtag domain-containing protein); CAC42_6617 (Protein kinase domain-containing protein); CAC42_6618 (Protein kinase dsk1); CAC42_1700 (Protein kinase domain-containing protein); CAC42_2627 (Protein kinase domain-containing protein); CAC42_1641 (Acetolactate synthase, mitochondrial); CAC42_2059 (Protein kinase domain-containing protein); CAC42_3 (Flavin_Reduct domain-containing protein); CAC42_7643 (Protein kinase domain-containing protein); CAC42_5265 (Uncharacterized protein)
Regulation of protein import into nucleus, and Flavin reductase like domain: CAC42_1700 (Protein kinase domain-containing protein); CAC42_2627 (Protein kinase domain-containing protein); CAC42_2059 (Protein kinase domain-containing protein); CAC42_3 (Flavin_Reduct domain-containing protein); CAC42_7643 (Protein kinase domain-containing protein)
Formation of Senescence-Associated Heterochromatin Foci (SAHF), and CAF-1 complex: CAC42_6345 (WD_REPEATS_REGION domain-containing protein); CAC42_7897 (Protein HIR); CAC42_3547 (Uncharacterized protein); CAC42_1095 (HUN domain-containing protein); CAC42_1156 (Histone chaperone)
Mixed, incl. Transcription export complex 2, and SAC3/GANP family: CAC42_638 (SAC3 family protein 1); CAC42_4439 (Uncharacterized protein); CAC42_108 (Cell division control protein 31); CAC42_6456 (Uncharacterized protein); CAC42_6030 (Uncharacterized protein); CAC42_7733 (Uncharacterized protein); CAC42_977 (Protein CSN12)
Mixed, incl. Outer kinetochore, and Glycosyl hydrolase catalytic core: CAC42_883 (AmmeMemoRadiSam system protein B); CAC42_3248 (Uncharacterized protein); CAC42_3289 (Uncharacterized protein); CAC42_1445 (Purine-cytosine permease fcyB); CAC42_6611 (Uncharacterized protein); CAC42_6648 (Modification methylase SinI); CAC42_1381 (Spindle pole body component); CAC42_3786 (Uncharacterized protein); CAC42_3779 (Acyl-CoA dehydrogenase); CAC42_2076 (Uncharacterized protein); CAC42_2165 (Glyco_hydro_cc domain-containing protein); CAC42_2254 (Purine-cytosine permease fcyB); CAC42_8148 (Cytochrome b561 domain-containing protein); CAC42_8268 (Uncharacterized protein); CAC42_4100 (Purine-cytosine permease fcyB); CAC42_4184 (Uncharacterized protein); CAC42_4435 (DUF1996 domain-containing protein); CAC42_8007 (Uncharacterized protein); CAC42_225 (Uncharacterized protein); CAC42_4821 (Uncharacterized protein); CAC42_4882 (Pentatricopeptide repeat-containing protein, mitochondrial); CAC42_7005 (Protein Rf1, mitochondrial); CAC42_7072 (Serine/threonine-protein phosphatase 4 regulatory subunit 2); CAC42_3026 (Transcriptional activator protein UGA3); CAC42_3946 (Uncharacterized protein); CAC42_4058 (Uncharacterized protein); CAC42_7560 (Uncharacterized protein); CAC42_7660 (Uncharacterized protein); CAC42_6191 (Uncharacterized protein); CAC42_6189 (DASH complex subunit dad3); CAC42_6182 (Cytochrome b561 and DOMON domain-containing protein); CAC42_6252 (Uncharacterized protein); CAC42_6041 (Pentatricopeptide repeat-containing protein 6, mitochondrial); CAC42_1808 (Spindle pole body component); CAC42_7445 (DASH complex subunit SPC19); CAC42_7364 (Pentatricopeptide repeat-containing protein); CAC42_7455 (Uncharacterized protein); CAC42_7728 (Uncharacterized protein); CAC42_7497 (Glyco_hydro_cc domain-containing protein); CAC42_7811 (Glyco_hydro_cc domain-containing protein); CAC42_7953 (USP domain-containing protein); CAC42_1453 (Uncharacterized protein); CAC42_1469 (Uncharacterized protein); CAC42_5786 (G-patch domain-containing protein); CAC42_5825 (Tubulin gamma chain); CAC42_325 (Glyco_hydro_cc domain-containing protein); CAC42_2931 (DNA repair protein rhp54); CAC42_2772 (50S ribosomal protein L4); CAC42_3373 (Spindle pole body component); CAC42_3446 (Phospholipase D1); CAC42_3463 (Glyco_hydro_cc domain-containing protein); CAC42_1134 (Uncharacterized protein); CAC42_959 (E3 ubiquitin-protein ligase ORTHRUS 1); CAC42_1516 (DNA (Cytosine-5)-methyltransferase 3); CAC42_1564 (Uncharacterized protein); CAC42_488 (Uncharacterized protein); CAC42_481 (Uncharacterized protein)
Mixed, incl. Outer kinetochore, and Pentatricopeptide repeat: CAC42_3289 (Uncharacterized protein); CAC42_6611 (Uncharacterized protein); CAC42_6648 (Modification methylase SinI); CAC42_1381 (Spindle pole body component); CAC42_3779 (Acyl-CoA dehydrogenase); CAC42_2076 (Uncharacterized protein); CAC42_8268 (Uncharacterized protein); CAC42_4184 (Uncharacterized protein); CAC42_8007 (Uncharacterized protein); CAC42_225 (Uncharacterized protein); CAC42_4821 (Uncharacterized protein); CAC42_4882 (Pentatricopeptide repeat-containing protein, mitochondrial); CAC42_7005 (Protein Rf1, mitochondrial); CAC42_7072 (Serine/threonine-protein phosphatase 4 regulatory subunit 2); CAC42_3026 (Transcriptional activator protein UGA3); CAC42_4058 (Uncharacterized protein); CAC42_7560 (Uncharacterized protein); CAC42_6191 (Uncharacterized protein); CAC42_6189 (DASH complex subunit dad3); CAC42_6252 (Uncharacterized protein); CAC42_6041 (Pentatricopeptide repeat-containing protein 6, mitochondrial); CAC42_1808 (Spindle pole body component); CAC42_7445 (DASH complex subunit SPC19); CAC42_7364 (Pentatricopeptide repeat-containing protein); CAC42_7455 (Uncharacterized protein); CAC42_7728 (Uncharacterized protein); CAC42_5825 (Tubulin gamma chain); CAC42_2931 (DNA repair protein rhp54); CAC42_2772 (50S ribosomal protein L4); CAC42_3373 (Spindle pole body component); CAC42_1134 (Uncharacterized protein); CAC42_959 (E3 ubiquitin-protein ligase ORTHRUS 1); CAC42_1516 (DNA (Cytosine-5)-methyltransferase 3); CAC42_1564 (Uncharacterized protein); CAC42_488 (Uncharacterized protein); CAC42_481 (Uncharacterized protein)
Mixed, incl. Pentatricopeptide repeat, and Gamma-tubulin complex: CAC42_3289 (Uncharacterized protein); CAC42_6611 (Uncharacterized protein); CAC42_6648 (Modification methylase SinI); CAC42_1381 (Spindle pole body component); CAC42_8268 (Uncharacterized protein); CAC42_225 (Uncharacterized protein); CAC42_4882 (Pentatricopeptide repeat-containing protein, mitochondrial); CAC42_7005 (Protein Rf1, mitochondrial); CAC42_7072 (Serine/threonine-protein phosphatase 4 regulatory subunit 2); CAC42_3026 (Transcriptional activator protein UGA3); CAC42_4058 (Uncharacterized protein); CAC42_7560 (Uncharacterized protein); CAC42_6191 (Uncharacterized protein); CAC42_6041 (Pentatricopeptide repeat-containing protein 6, mitochondrial); CAC42_1808 (Spindle pole body component); CAC42_7364 (Pentatricopeptide repeat-containing protein); CAC42_7455 (Uncharacterized protein); CAC42_7728 (Uncharacterized protein); CAC42_5825 (Tubulin gamma chain); CAC42_2931 (DNA repair protein rhp54); CAC42_2772 (50S ribosomal protein L4); CAC42_3373 (Spindle pole body component); CAC42_959 (E3 ubiquitin-protein ligase ORTHRUS 1); CAC42_1516 (DNA (Cytosine-5)-methyltransferase 3); CAC42_488 (Uncharacterized protein); CAC42_481 (Uncharacterized protein)
Mixed, incl. Pentatricopeptide repeat, and Gamma-tubulin complex: CAC42_3289 (Uncharacterized protein); CAC42_6611 (Uncharacterized protein); CAC42_1381 (Spindle pole body component); CAC42_4882 (Pentatricopeptide repeat-containing protein, mitochondrial); CAC42_7005 (Protein Rf1, mitochondrial); CAC42_7072 (Serine/threonine-protein phosphatase 4 regulatory subunit 2); CAC42_3026 (Transcriptional activator protein UGA3); CAC42_4058 (Uncharacterized protein); CAC42_7560 (Uncharacterized protein); CAC42_6191 (Uncharacterized protein); CAC42_6041 (Pentatricopeptide repeat-containing protein 6, mitochondrial); CAC42_1808 (Spindle pole body component); CAC42_7364 (Pentatricopeptide repeat-containing protein); CAC42_7455 (Uncharacterized protein); CAC42_7728 (Uncharacterized protein); CAC42_5825 (Tubulin gamma chain); CAC42_2931 (DNA repair protein rhp54); CAC42_2772 (50S ribosomal protein L4); CAC42_3373 (Spindle pole body component); CAC42_488 (Uncharacterized protein); CAC42_481 (Uncharacterized protein)
